Organism: Aquitalea aquatica. Proteins placed by automatic annotation (unreviewed entries).

Member: 6-carboxytetrahydropterin synthase (EC 4.1.2.50). Genes: H2Z84_02310 (A0A838XXA6)
  7,8-dihydroneopterin 3'-triphosphate + H2O = 6-carboxy-5,6,7,8-tetrahydropterin + triphosphate + acetaldehyde + 2 H(+) [RHEA:27966]
Member: 7-carboxy-7-deazaguanine synthase (EC 4.3.99.3). Genes: queE (H2Z84_02305, A0A838Y1R9)
  6-carboxy-5,6,7,8-tetrahydropterin + H(+) = 7-carboxy-7-carbaguanine + NH4(+) [RHEA:27974]
Member: 7-cyano-7-deazaguanine synthase (EC 6.3.4.20). Genes: queC (H2Z84_02315, A0A838Y8V6)
  7-carboxy-7-carbaguanine + NH4(+) + 2 ATP = 7-cyano-7-carbaguanine + 2 AMP + 2 diphosphate + 2 H(+) [RHEA:27982]

Pathway: 7-cyano-7-deazaguanine biosynthesis (purine metabolism) in Aquitalea aquatica.
